MapMan bin: Protein modification > glycosylation > N-linked glycosylation > dolichol-phosphate-linked oligosaccharide precursor assembly > ALG13-ALG14 UDP-N-acetylglucosamine transferase heterodimer > catalytic component ALG13
Species: Lolium perenne
Database: MapMan bin assignment (PLAZA 5.0)
Identifier: 18.1.1.4.2.1
Parent bin: Protein modification > glycosylation > N-linked glycosylation > dolichol-phosphate-linked oligosaccharide precursor assembly > ALG13-ALG14 UDP-N-acetylglucosamine transferase heterodimer

Genes assigned to this bin (1):
- V3.Lp_chr2_0G13912
